Pathway: One carbon pool by folate - Dactylosporangium aurantiacum
KEGG pathway daur00670
Organism: Dactylosporangium aurantiacum (Prokaryotes > Bacteria > Actinomycetota > Dactylosporangium)
Projected from a reference pathway through KEGG orthologs, so not all of it need apply to this organism.
Class: Metabolism > Metabolism of cofactors and vitamins

Cysteine biosynthesis, homocysteine + serine => cysteine (module M00338, complete in this genome)
1) L-Serine + L-Homocysteine => L-Cystathionine. L-Serine + L-Homocysteine <=> L-Cystathionine + H2O (R01290, EC 4.2.1.22). Catalysed by cystathionine beta-synthase: Daura_47345.
2) L-Cystathionine => L-Cysteine. L-Cystathionine + H2O <=> L-Cysteine + Ammonia + 2-Oxobutanoate (R01001, EC 4.4.1.1). Catalysed by cystathionine gamma-lyase: Daura_07525, Daura_32545.

Methionine degradation (module M00035, partly present)
1) L-Methionine => S-Adenosyl-L-methionine. Orthophosphate + Diphosphate + S-Adenosyl-L-methionine <=> ATP + L-Methionine + H2O (R00177, EC 2.5.1.6). Catalysed by S-adenosylmethionine synthetase: metK (Daura_30120), metK (Daura_40710).
2) S-Adenosyl-L-methionine => S-Adenosyl-L-homocysteine. Reaction R04858. No gene is listed for this step.
3) S-Adenosyl-L-homocysteine => L-Homocysteine. S-Adenosyl-L-homocysteine + H2O <=> Adenosine + L-Homocysteine (R00192, EC 3.13.2.1). Catalysed by adenosylhomocysteinase: Daura_26970, Daura_46835.
4) L-Serine + L-Homocysteine => L-Cystathionine. Reaction R01290 (Daura_47345), as in step 1 of module M00338.

C1-unit interconversion, prokaryotes (module M00140, partly present)
1) Tetrahydrofolate <=> 5,10-Methylenetetrahydrofolate. 5,10-Methylenetetrahydrofolate + Glycine + H2O <=> Tetrahydrofolate + L-Serine (R00945, EC 2.1.2.1). Catalysed by glycine hydroxymethyltransferase: Daura_06680, Daura_07245, Daura_41510.
2) 5,10-Methylenetetrahydrofolate <=> 5,10-Methenyltetrahydrofolate. 5,10-Methylenetetrahydrofolate + NADP+ <=> 5,10-Methenyltetrahydrofolate + NADPH (R01220, EC 1.5.1.5). Catalysed by methylenetetrahydrofolate dehydrogenase (NADP+) / methenyltetrahydrofolate cyclohydrolase: Daura_47600, Daura_51440.
3) 5,10-Methenyltetrahydrofolate <=> 10-Formyltetrahydrofolate. 5,10-Methenyltetrahydrofolate + H2O <=> 10-Formyltetrahydrofolate + H+ (R01655, EC 3.5.4.9). Catalysed by methylenetetrahydrofolate dehydrogenase (NADP+) / methenyltetrahydrofolate cyclohydrolase: Daura_47600, Daura_51440.
4) 10-Formyltetrahydrofolate <=> Tetrahydrofolate. Reaction R00943. No gene is listed for this step.

Further reactions
* Betaine aldehyde => Betaine. Betaine aldehyde + NAD+ + H2O <=> Betaine + NADH + 2 H+ (R02565, EC 1.2.1.8). Catalysed by betaine-aldehyde dehydrogenase: Daura_33555, Daura_46875.
* Betaine aldehyde => Betaine. Betaine aldehyde + NADP+ + H2O <=> Betaine + NADPH + 2 H+ (R02566, EC 1.2.1.8). Catalysed by betaine-aldehyde dehydrogenase: Daura_33555, Daura_46875.
* 5-Methyltetrahydrofolate <=> Tetrahydrofolate. 5-Methyltetrahydrofolate + L-Homocysteine <=> Tetrahydrofolate + L-Methionine (R00946, EC 2.1.1.13). Catalysed by 5-methyltetrahydrofolate--homocysteine methyltransferase: metH (Daura_41505).
* Tetrahydrofolate <=> 5,10-Methylenetetrahydrofolate. [Protein]-S8-aminomethyldihydrolipoyllysine + Tetrahydrofolate <=> Dihydrolipoylprotein + 5,10-Methylenetetrahydrofolate + Ammonia (R04125, EC 2.1.2.10). Catalysed by glycine cleavage system T protein (aminomethyltransferase): gcvT (Daura_43300).
* 5,10-Methylenetetrahydrofolate <=> Dihydrofolate. dUMP + 5,10-Methylenetetrahydrofolate <=> Dihydrofolate + dTMP (R02101, EC 2.1.1.45). Catalysed by thymidylate synthase: Daura_03885.
* 5,10-Methylenetetrahydrofolate <=> Tetrahydrofolate. 5,10-Methylenetetrahydrofolate + dUMP + NADPH + H+ <=> Tetrahydrofolate + dTMP + NADP+ (R06613, EC 2.1.1.148). Catalysed by thymidylate synthase (FAD): Daura_08130.
* 5,10-Methylenetetrahydrofolate => 5-Methyltetrahydrofolate. 5-Methyltetrahydrofolate + NAD+ <=> 5,10-Methylenetetrahydrofolate + NADH + H+ (R07168, EC 1.5.1.54). Catalysed by methylenetetrahydrofolate reductase (NADH): metF (Daura_42855).
* 5,10-Methenyltetrahydrofolate => Folinic acid. Folinic acid <=> 5,10-Methenyltetrahydrofolate + H2O (R02300, EC 2.1.2.10). Catalysed by glycine cleavage system T protein (aminomethyltransferase): gcvT.
* Folinic acid => 5,10-Methenyltetrahydrofolate. ATP + Folinic acid + H+ <=> ADP + Orthophosphate + 5,10-Methenyltetrahydrofolate (R02301, EC 6.3.3.2). Catalysed by 5-formyltetrahydrofolate cyclo-ligase: Daura_03785.
* 5,10-Methenyltetrahydrofolate => Tetrahydrofolate. 5'-Phosphoribosylglycinamide + 5,10-Methenyltetrahydrofolate + H2O <=> 5'-Phosphoribosyl-N-formylglycinamide + Tetrahydrofolate (R04326, EC 2.1.2.2). Catalysed by phosphoribosylglycinamide formyltransferase 1: Daura_47615.
* 10-Formyltetrahydrofolate <=> Tetrahydrofolate. 10-Formyltetrahydrofolate + 5'-Phosphoribosylglycinamide <=> Tetrahydrofolate + 5'-Phosphoribosyl-N-formylglycinamide (R04325, EC 2.1.2.2). Catalysed by phosphoribosylglycinamide formyltransferase 1: Daura_47615.
* 10-Formyltetrahydrofolate <=> Tetrahydrofolate. 10-Formyltetrahydrofolate + 1-(5'-Phosphoribosyl)-5-amino-4-imidazolecarboxamide <=> Tetrahydrofolate + 1-(5'-Phosphoribosyl)-5-formamido-4-imidazolecarboxamide (R04560, EC 2.1.2.3). Catalysed by phosphoribosylaminoimidazolecarboxamide formyltransferase / IMP cyclohydrolase: purH (Daura_47610).

Other genes on the map
* gcvP (Daura_26795): aminomethyl-transferring glycine dehydrogenase [K00281; EC 1.4.4.2]
* lpdA (Daura_42905): dihydrolipoyl dehydrogenase [K00382; EC 1.8.1.4]
* lpdA (Daura_43315): dihydrolipoyl dehydrogenase [K00382; EC 1.8.1.4]
* gcvH (Daura_35865): glycine cleavage system protein GcvH [K02437]

Modules complete in this genome
* Cysteine biosynthesis, homocysteine + serine => cysteine (M00338)
* Glycine cleavage system (M00621)
